Organism: Drosophila melanogaster

Inferred computationally, by protein orthology, from the curated human pathway; names of forms and residue numbers follow that pathway's proteins.

Steps (the source gives no order):

Step 1: Sequestration of Ca2+ to dense tubular network lumen
Reaction: 2 H+ [platelet dense tubular network lumen] + 2 Ca2+ [cytosol] -> 2 Ca2+ [platelet dense tubular network lumen] + 2 H+ [cytosol]
Catalyst: SERCAs [platelet dense tubular network membrane], P-type calcium transporter activity (EC 7.2.2.10)
Where:
  SERCAs = any of ATP2A1 (SERCA), ATP2A2 (SERCA), ATP2A3 (SERCA)
PMID: 2953725, 2844796, 12167852, 7702581

Step 2: PMCA extrusion of Ca2+
Reaction: Ca2+ [cytosol] -> Ca2+ [extracellular region]
Catalyst: PMCA(1-1220) [plasma membrane], P-type calcium transporter activity (EC 7.2.2.10)
PMID: 2844759, 6218823, 5961668, 15709690

Step 3: SLC8A1,2,3 exchange 3Na+ for Ca2+
Reaction: 3 Na+ [extracellular region] + Ca2+ [cytosol] -> 3 Na+ [cytosol] + Ca2+ [extracellular region]
Catalyst: SLC8A1,2,3 [plasma membrane], calcium:sodium antiporter activity
Negative regulators: Homologues of CALM1 [cytosol]
Where:
  SLC8A1,2,3 = any of SLC8A1 (Calx), SLC8A2 (Calx), SLC8A3 (Calx)
  Homologues of CALM1 = any of CALM1 (TpnC41C), CALM1 (TpnC47D), CALM1 (TpnC73F), azot, TpnC4, CALM1 (CG31960), TpnC25D
PMID: 20298697, 26421717, 8021246, 1374913, 12406570

Members (10): CG31960, Calx, PMCA, SERCA, TpnC25D, TpnC4, TpnC41C, TpnC47D, TpnC73F, azot

Pathway: Reduction of cytosolic Ca++ levels
Reactome R-DME-418359

Part of: Platelet calcium homeostasis

PMID: 18308196